Organism: Mus musculus
Source: Rat Genome Database disease ontology annotations
Evidence codes: ISO sequence orthology

Genes annotated directly (1):
- Gnai2 (G protein subunit alpha i2): ISO from ClinVar

Disease: Thecoma
A gonadal stromal neoplasm composed only of THECA CELLS, occurring mostly in the postmenopausal OVARY. It is filled with lipid-containing spindle cells and produces ESTROGENS that can lead to ENDOMETRIAL HYPERPLASIA; UTERINE HEMORRHAGE; or other malignancies in postmenopausal women and sexual precocity in girls. When tumors containing theca cells also contain FIBROBLASTS, they are identified as thecoma-fibroma tumors with less active hormone production.
Identifier: DOID:9008813
Synonyms: Theca Cell Tumor; Theca Cell Tumors; Thecomas
Parent terms: is a sex cord-gonadal stromal tumor; is a Ovarian Neoplasms
